sucrose degradation IV (sucrose phosphorylase) in Paragemmobacter aquarius
Subsystem of Gemmobacter-aquarius (paromita98/RECONSTRUCTION-OF-GENOME-SCALE-METABOLIC-MODEL), a genome-scale metabolic model of Paragemmobacter aquarius. It holds 12 reactions and 3 genes.

1. ATP:D-fructose 6-phosphotransferase (rxn00547_c0), EC 2.7.1.4
   ATP + D-Fructose → H+ + ADP + D-fructose-6-phosphate  (cytosol)
   KEGG R00760; MetaNetX MNXR106668

2. D-glucose-6-phosphate aldose-ketose-isomerase (rxn00558_c0), EC 5.3.1.9
   D-glucose-6-phosphate ⇌ D-fructose-6-phosphate  (cytosol)
   Genes: NZ_CP028918_1_1829384_1827819
   KEGG R00771; MetaNetX MNXR106678

3. beta-D-Glucose 6-phosphate ketol-isomerase (rxn02380_c0), EC 5.3.1.9
   beta-D-Glucose 6-phosphate ⇌ D-fructose-6-phosphate  (cytosol)
   Genes: NZ_CP028918_1_1829384_1827819

4. alpha-D-Glucose 1-phosphate 1,6-phosphomutase (rxn00704_c0), EC 5.4.2.2, 2.7.5.1
   Glucose-1-phosphate ⇌ D-glucose-6-phosphate  (cytosol)
   Genes: NZ_CP028918_1_1845861_1844242
   KEGG R08639; MetaNetX MNXR102548

5. alpha-D-Glucose 6-phosphate ketol-isomerase (rxn01977_c0), EC 5.3.1.9
   D-glucose-6-phosphate ⇌ beta-D-Glucose 6-phosphate  (cytosol)
   Genes: NZ_CP028918_1_1829384_1827819

6. alpha-D-glucose 1,6-phosphomutase (rxn12204_c0), EC 5.4.2.2, 2.7.5.1
   Glucose-1-phosphate ⇌ beta-D-Glucose 6-phosphate  (cytosol)
   Genes: NZ_CP028918_1_1845861_1844242

7. D-Ribose 1,5-phosphomutase (rxn00778_c0), EC 5.4.2.2, 2.7.5.1
   Ribose 1-phosphate ⇌ ribose-5-phosphate  (cytosol)
   Genes: NZ_CP028918_1_1845861_1844242 or NZ_CP028918_1_2767470_2766277
   MetaNetX MNXR106810

8. alpha-D-Hexose 1-phosphate 1,6-phosphomutase (rxn02379_c0), EC 5.4.2.2, 2.7.5.1
   alpha-D-Hexose 1-phosphate ⇌ alpha-D-Hexose 6-phosphate  (cytosol)
   Genes: NZ_CP028918_1_1845861_1844242
   KEGG R03319; MetaNetX MNXR108091

9. ATP:D-fructose 6-phosphotransferase (rxn15081_c0), EC 2.7.1.4
   ATP + D-Fructose → H+ + ADP + 6-O-phosphonato-beta-D-fructofuranose  (cytosol)

10. alpha-D-Glucose 6-phosphate ketol-isomerase (rxn15364_c0), EC 5.3.1.9
   6-O-phosphonato-alpha-D-glucopyranose ⇌ 6-O-phosphonato-beta-D-fructofuranose  (cytosol)
   Genes: NZ_CP028918_1_1829384_1827819

11. D-Ribose 1,5-phosphomutase (rxn15115_c0), EC 5.4.2.2, 2.7.5.1
   Ribose 1-phosphate ⇌ alpha-D-Ribose 5-phosphate  (cytosol)
   Genes: NZ_CP028918_1_1845861_1844242 or NZ_CP028918_1_2767470_2766277

12. ATP:D-fructose 6-phosphotransferase (rxn15435_c0), EC 2.7.1.4
   ATP + FRUCTOSE → H+ + ADP + 6-O-phosphonato-beta-D-fructofuranose  (cytosol)

Genes: NZ_CP028918_1_1829384_1827819, NZ_CP028918_1_1845861_1844242, NZ_CP028918_1_2767470_2766277